Phospholipid metabolism in Erwinia billingiae Eb661

Class: Lipid metabolism. Proteins placed by automatic annotation (unreviewed entries).

Member: acyl phosphate:glycerol-3-phosphate acyltransferase (EC 2.3.1.275). Genes: plsY (EbC_38760, D8MX50)
  an acyl phosphate + sn-glycerol 3-phosphate = a 1-acyl-sn-glycero-3-phosphate + phosphate [RHEA:34075]
Member: phosphate acyltransferase (EC 2.3.1.274). Genes: plsX (EbC_16520, D8MQS6)
  a fatty acyl-[ACP] + phosphate = an acyl phosphate + holo-[ACP] [RHEA:42292]
